# External stimuli response > toxic compounds > arsenic > arsenate reductase (HAC)

Organism: Oryza sativa ssp. indica
Source: MapMan bin assignment (PLAZA 5.0)

Genes assigned to this bin (5):
- OsR498G0407829400.01
- OsR498G0613328000.01
- OsR498G0203001700.01
- OsR498G0202804500.01
- OsR498G1221432700.01

Identifier: 26.7.2.2
Parent bin: External stimuli response > toxic compounds > arsenic
